One subsystem of AGORA2 Neisseria meningitidis ATCC 13091, a genome-scale metabolic model of Neisseria meningitidis ATCC 13091, version 2.01: 41 reactions and 19 genes.
Reactions are grouped by the subsystem they have in other AGORA2 strains.

1. Adenylate Kinase, EC 2.7.4.3
   AMP + ATP ⇌ 2 ADP  (cytoplasm)
   Genes: HMPREF0602_RS108270

2. adenylate kinase (Inorganic triphosphate), EC 2.7.4.3
   AMP + triphosphate(5-) ⇌ ADP + Diphosphate  (cytoplasm)
   Genes: HMPREF0602_RS108270

3. ADPribose Diphosphatase, EC 3.6.1.13
   ADPribose + H2O → AMP + 2 H+ + alpha-D-Ribose 5-phosphate  (cytoplasm)
   Genes: HMPREF0602_RS109115

4. Adenylosuccinate Synthase, EC 6.3.4.4
   L-aspartate + GTP + IMP → N6-(1,2-Dicarboxyethyl)-AMP + GDP + 2 H+ + phosphate  (cytoplasm)
   Genes: HMPREF0602_RS108250

5. Ap4A hydrolase, EC 3.6.1.41
   P(1),P(4)-bis(5-adenosyl) tetraphosphate(4-) + H2O → 2 ADP + 2 H+  (cytoplasm)
   Genes: HMPREF0602_RS107490

6. 3, 5-Bisphosphate Nucleotidase, EC 3.1.3.7, 3.1.3.97
   H2O + adenosine 3,5-bismonophosphate(4-) → AMP + phosphate  (cytoplasm)

7. Cytidylate Kinase (CMP), EC 2.7.4.14, 2.7.4.25
   ATP + CMP ⇌ ADP + CDP  (cytoplasm)
   Genes: HMPREF0602_RS110135

8. Nucleoside-Diphosphate Kinase (ATP:CDP), EC 2.7.4.6
   ATP + CDP ⇌ ADP + CTP  (cytoplasm)
   Genes: HMPREF0602_RS110170

9. dCTP deaminase, EC 3.5.4.13
   CTP + H2O + H+ → Ammonium + UTP  (cytoplasm)
   Genes: HMPREF0602_RS108375

10. CTP Synthase (NH3), EC 6.3.4.2
   ATP + Ammonium + UTP → ADP + CTP + 2 H+ + phosphate  (cytoplasm)
   Genes: HMPREF0602_RS111195

11. Nucleoside-Diphosphate Kinase (ATP:UDP), EC 2.7.4.6
   ATP + UDP ⇌ ADP + UTP  (cytoplasm)
   Genes: HMPREF0602_RS110170

12. Ribonucleoside-Diphosphate Reductase (CDP), EC 1.17.4.1
   CDP + Reduced thioredoxin → dCDP + H2O + Oxidized thioredoxin  (cytoplasm)
   Genes: HMPREF0602_RS110070 or HMPREF0602_RS110085

13. Cytidylate Kinase (dCMP), EC 2.7.4.13, 2.7.4.14, 2.7.4.25
   ATP + dCMP ⇌ ADP + dCDP  (cytoplasm)
   Genes: HMPREF0602_RS110135

14. Nucleoside-Diphosphate Kinase (ATP:dCDP), EC 2.7.4.6
   ATP + dCDP ⇌ ADP + dCTP  (cytoplasm)
   Genes: HMPREF0602_RS110170

15. dCTP deaminase, EC 3.5.4.13
   dCTP + H2O + H+ → dUTP + Ammonium  (cytoplasm)
   Genes: HMPREF0602_RS108375

16. Nucleoside-Diphosphate Kinase (ATP:dUDP), EC 2.7.4.6
   ATP + dUDP ⇌ ADP + dUTP  (cytoplasm)
   Genes: HMPREF0602_RS110170

17. Deoxyguanylate Kinase (dGMP:ATP), EC 2.7.4.12, 2.7.4.13, 2.7.4.8
   ATP + dGMP ⇌ ADP + dGDP  (cytoplasm)
   Genes: HMPREF0602_RS111945

18. Nucleoside-Diphosphate Kinase (ATP:dGDP), EC 2.7.4.6
   ATP + dGDP ⇌ ADP + dGTP  (cytoplasm)
   Genes: HMPREF0602_RS110170

19. IMP Dehydrogenase, EC 1.1.1.205
   H2O + IMP + NAD+ → H+ + NADH + Xanthosine 5-phosphate  (cytoplasm)
   Genes: HMPREF0602_RS109575

20. GMP Synthase, EC 6.3.5.2
   ATP + L-glutamine + H2O + Xanthosine 5-phosphate → AMP + L-glutamate + GMP + 2 H+ + Diphosphate  (cytoplasm)
   Genes: HMPREF0602_RS106120

21. Guanylate Kinase (GMP:ATP), EC 2.7.4.8
   ATP + GMP ⇌ ADP + GDP  (cytoplasm)
   Genes: HMPREF0602_RS111945

22. guanylate kinase (GMPdATP), EC 2.7.4.8
   dATP + GMP ⇌ dADP + GDP  (cytoplasm)
   Genes: HMPREF0602_RS111945

23. Nucleoside-Diphosphate Kinase (ATP:dADP), EC 2.7.4.6
   ATP + dADP ⇌ ADP + dATP  (cytoplasm)
   Genes: HMPREF0602_RS110170

24. ATP:AMP Phosphotransferase Ec:2.7.4.11
   ATP + dAMP(2-) ⇌ ADP + dADP  (cytoplasm)
   Genes: HMPREF0602_RS108270

25. 5-Nucleotidase (GMP), EC 3.1.3.5
   GMP + H2O → Guanosine + phosphate  (cytoplasm)
   Genes: HMPREF0602_RS01000000114080

26. 5-Nucleotidase (XMP), EC 3.1.3.5
   H2O + Xanthosine 5-phosphate → phosphate + xanthosine  (cytoplasm)
   Genes: HMPREF0602_RS01000000114080

27. Nucleoside-Diphosphate Kinase (ATP:GDP), EC 2.7.4.6
   ATP + GDP ⇌ ADP + GTP  (cytoplasm)
   Genes: HMPREF0602_RS110170

28. 5-Nucleotidase (dAMP), EC 3.1.3.5, 3.1.3.89
   dAMP(2-) + H2O → 2-deoxyadenosine + phosphate  (cytoplasm)
   Genes: HMPREF0602_RS01000000114080

29. 5-Nucleotidase (AMP), EC 3.1.3.5
   AMP + H2O → Adenosine + phosphate  (cytoplasm)
   Genes: HMPREF0602_RS01000000114080

30. 5-Nucleotidase (dGMP), EC 3.1.3.5, 3.1.3.89
   dGMP + H2O → Deoxyguanosine + phosphate  (cytoplasm)
   Genes: HMPREF0602_RS01000000114080

31. guanosine-3,5-bis(diphosphate) 3-diphosphatase, EC 3.1.7.2
   H2O + Guanosine 3,5-bis(diphosphate) → GDP + Diphosphate  (cytoplasm)
   Genes: HMPREF0602_RS111935

32. Ribonucleoside-Diphosphate Reductase (ADP), EC 1.17.4.1
   ADP + Reduced thioredoxin → dADP + H2O + Oxidized thioredoxin  (cytoplasm)
   Genes: HMPREF0602_RS110070 or HMPREF0602_RS110085

33. Ribonucleoside-Diphosphate Reductase (GDP), EC 1.17.4.1
   GDP + Reduced thioredoxin → dGDP + H2O + Oxidized thioredoxin  (cytoplasm)
   Genes: HMPREF0602_RS110070 or HMPREF0602_RS110085

34. Ribonucleoside-Diphosphate Reductase (UDP), EC 1.17.4.1
   Reduced thioredoxin + UDP → dUDP + H2O + Oxidized thioredoxin  (cytoplasm)
   Genes: HMPREF0602_RS110070 or HMPREF0602_RS110085

35. Sulfate Adenylyltransferase, EC 2.7.7.4
   ATP + H+ + sulfate → 5-adenylyl sulfate(2-) + Diphosphate  (cytoplasm)
   Genes: HMPREF0602_RS109525 or HMPREF0602_RS109520

36. Thymidylate Synthase, EC 2.1.1.45
   dUMP + 5,10-Methylenetetrahydrofolate → 7,8-Dihydrofolate + dTMP  (cytoplasm)
   Genes: HMPREF0602_RS112190

37. DTMP Kinase, EC 2.7.4.12, 2.7.4.13, 2.7.4.9
   ATP + dTMP → ADP + dTDP  (cytoplasm)
   Genes: HMPREF0602_RS107530

38. Nucleoside-Diphosphate Kinase (ATP:dTDP), EC 2.7.4.6
   ATP + dTDP ⇌ ADP + dTTP  (cytoplasm)
   Genes: HMPREF0602_RS110170

39. UMP Kinase, EC 2.7.4.14, 2.7.4.22, 2.7.4.4
   ATP + UMP ⇌ ADP + UDP  (cytoplasm)

40. ITPcytidine 5-phosphotransferase, EC 2.7.4.14
   Cytidine + ITP(3-) → CMP + H+ + IDP(3-)  (cytoplasm)
   Genes: HMPREF0602_RS110135

41. Nucleoside-Diphosphate Kinase (ATP:IDP), EC 2.7.4.6
   ATP + IDP(3-) ⇌ ADP + ITP(3-)  (cytoplasm)
   Genes: HMPREF0602_RS110170

Subsystem: Nucleotide interconversion